A KEGG organism pathway
Organism: Ruminococcaceae bacterium CPB6 (Prokaryotes > Bacteria > Clostridia > unclassified Oscillospiraceae)
The steps and any description are KEGG's general ones. This genome's genes are matched to them by orthology.

Reaction sequence 1:
1) L-Serine => O-Acetyl-L-serine. L-Serine + Acetyl-CoA <=> O-Acetyl-L-serine + CoA (R00586, EC 2.3.1.30). Catalysed by serine O-acetyltransferase: B6259_01700.
2) O-Acetyl-L-serine + Hydrogen sulfide => L-Cysteine. O-Acetyl-L-serine + Hydrogen sulfide <=> L-Cysteine + Acetate (R00897, EC 2.5.1.47). Catalysed by cysteine synthase: B6259_08195.

Further reactions:
3'-Phosphoadenylyl sulfate => Adenylyl sulfate. 3'-Phosphoadenylyl sulfate + H2O <=> Adenylyl sulfate + Orthophosphate (R00508, EC 3.1.3.7). Catalysed by bifunctional oligoribonuclease and PAP phosphatase NrnA: B6259_10030.
L-Homoserine => O-Succinyl-L-homoserine. Succinyl-CoA + L-Homoserine <=> CoA + O-Succinyl-L-homoserine (R01777, EC 2.3.1.46). Catalysed by homoserine O-succinyltransferase/O-acetyltransferase: B6259_06635.

Name of this pathway: Sulfur metabolism - Ruminococcaceae bacterium CPB6
KEGG pathway rbp00920
Class: Metabolism > Energy metabolism

Modules complete in this genome:
Cysteine biosynthesis, serine => cysteine (M00021)
